Polynucleobacter asymbioticus MG-25-Pas1-D2
===========================================

Carbohydrate-active enzymes of this genome, by CAZy family (locus or protein name [GenBank protein]).
Taxonomy ID: 576611
Lineage: cellular organisms; Bacteria; Pseudomonadati; Pseudomonadota; Betaproteobacteria; Burkholderiales; Burkholderiaceae; Polynucleobacter
Glycoside Hydrolases (GH) in 8 proteins; GlycosylTransferases (GT) in 30 proteins; Carbohydrate Esterases (CE) in 1 proteins; Carbohydrate-Binding Modules (CBM) in 1 proteins

GH3
  Pas1_02630 [AWW49370.1]
GH23
  Pas1_08950 [AWW50737.1]
  Pas1_04000 [AWW50650.1]
  Pas1_07195 [AWW50185.1]
GH33
  Pas1_02815 [AWW49404.1]
GH73
  Pas1_03575 (FlgJ) [AWW50646.1]
GH102
  Pas1_00825 [AWW49039.1]
GH103
  Pas1_02390 [AWW49322.1]
GT2
  Pas1_07495 [AWW50235.1]
  Pas1_02735 [AWW49389.1]
  Pas1_01335 [AWW49134.1]
  Pas1_06910 [AWW50132.1]
  Pas1_01640 [AWW49188.1]
  Pas1_06905 [AWW50131.1]
  Pas1_01730 [AWW49205.1]
GT4
  Pas1_01720 [AWW49204.1]
  Pas1_04145 [AWW49645.1]
  Pas1_01715 [AWW49203.1]
  Pas1_01705 [AWW49201.1]
  Pas1_01725 [AWW50625.1]
GT9
  Pas1_08140 (WaaF) [AWW50349.1]
  Pas1_01375 (WaaC) [AWW49141.1]
  Pas1_06915 [AWW50133.1]
  Pas1_06000 [AWW49970.1]
GT17
  Pas1_01340 [AWW49135.1]
GT19
  Pas1_06115 (LpxB) [AWW49990.1]
GT28
  Pas1_00910 (MurG) [AWW50613.1]
GT30
  Pas1_08000 [AWW50323.1]
GT41
  Pas1_08055 [AWW50333.1]
  Pas1_04210 [AWW49654.1]
  Pas1_00650 [AWW49010.1]
GT51
  Pas1_00500 [AWW48981.1]
  Pas1_01175 [AWW49103.1]
GT83
  Pas1_02745 [AWW49391.1]
GT104
  Pas1_02640 (EarP) [AWW49372.1]
GT119
  Pas1_00905 (FtsW) [AWW49055.1]
  Pas1_09080 [AWW50522.1]
GTnc
  Pas1_01315 [AWW49130.1]
CE11
  Pas1_00945 [AWW49062.1]
CBM50
  Pas1_05625 [AWW49898.1]